Cofactor and Prosthetic Group Biosynthesis in Elizabethkingia anophelis NUHP1
Subsystem of EMBL GEMs Elizabethkingia anophelis NUHP1, a genome-scale metabolic model of Elizabethkingia anophelis NUHP1. It holds 106 reactions and 97 genes.
The model file names no subsystems; reactions are grouped by the subsystem or pathway that their identifiers have in BiGG, VMH, KEGG or MetaCyc, so a group may be only a fragment of its pathway.

reaction | equation | compartment | EC | gene rule | PMID
4-amino-2-methyl-5-phosphomethylpyrimidine synthetase | 5-amino-1-(5-phospho-D-ribosyl)imidazole + H2O -> 4-Amino-2-methyl-5-phosphomethylpyrimidine + 2 Formate + 4 H+ | cytosol | - | WP_024565816.1 | -
Phosphomethylpyrimidine kinase | 4-Amino-2-methyl-5-phosphomethylpyrimidine + ATP -> 2-Methyl-4-amino-5-hydroxymethylpyrimidine diphosphate + ADP | cytosol | 2.7.4.7 | WP_024565217.1 | -
Thiamine-phosphate diphosphorylase | 2-Methyl-4-amino-5-hydroxymethylpyrimidine diphosphate + 4-Methyl-5-(2-phosphoethyl)-thiazole + H+ -> Diphosphate + Thiamin monophosphate | cytosol | 2.5.1.3 | WP_024565216.1 or WP_024565217.1 or WP_024565817.1 or WP_024565818.1 | -
Thiamine-phosphate kinase | ATP + Thiamin monophosphate -> ADP + Thiamine diphosphate | cytosol | 2.7.4.16 | WP_024565401.1 | -
4-amino-2-methyl-5-phosphomethylpyrimidine synthetase | 5-amino-1-(5-phospho-D-ribosyl)imidazole + H2O + NAD+ -> 4-Amino-2-methyl-5-phosphomethylpyrimidine + 2 Formate + 3 H+ + NADH | cytosol | - | WP_024565816.1 | -
Aspartate 1-decarboxylase | L-Aspartate + H+ -> Beta-Alanine + CO2 | cytosol | 4.1.1.15 | WP_009085848.1 or WP_024564166.1 | -
Pantothenate synthase | Beta-Alanine + ATP + (R)-Pantoate -> AMP + H+ + (R)-Pantothenate + Diphosphate | cytosol | 6.3.2.1 | WP_024565917.1 | -
Pantothenate kinase | ATP + (R)-Pantothenate -> D-4'-Phosphopantothenate + ADP + H+ | cytosol | 2.7.1.33 | WP_009086644.1 or WP_009088536.1 | -
L-aspartate oxidase | L-Aspartate + Fumarate -> H+ + Iminoaspartate + Succinate | cytosol | 1.5.99 | - | -
Quinolinate synthase | Dihydroxyacetone phosphate + Iminoaspartate -> 2 H2O + Phosphate + Quinolinate | cytosol | 2.5.1.72 | WP_009085683.1 | -
Nicotinate-nucleotide diphosphorylase (carboxylating) | 2 H+ + 5-Phospho-alpha-D-ribose 1-diphosphate + Quinolinate -> CO2 + Nicotinate D-ribonucleotide + Diphosphate | cytosol | 2.4.2.19 | WP_024563998.1 | -
Biotin synthase (ala-L producing) | L-Cysteine + Dethiobiotin -> L-Alanine + Biotin + 2 H+ | cytosol | - | WP_024565307.1 | -
Alanine transaminase | L-Alanine + Pyridoxal 5'-phosphate -> Pyridoxamine 5'-phosphate + Pyruvate | cytosol | - | WP_024565953.1 | -
Hypothetical enyme | H2O + Pyridoxamine 5'-phosphate -> Phosphate + Pyridoxamine | cytosol | 3.1.3.74 | - | -
Pyridoxamine 5'-phosphate oxidase | H2O + O2 + Pyridoxamine 5'-phosphate -> Hydrogen peroxide + Ammonium + Pyridoxal 5'-phosphate | cytosol | 1.4.3.5 | WP_009085844.1 or WP_024565807.1 | -
D-alanine transaminase | D-Alanine + Pyridoxal 5'-phosphate -> Pyridoxamine 5'-phosphate + Pyruvate | cytosol | - | WP_024565953.1 | -
1-deoxy-D-xylulose 5-phosphate synthase | Glyceraldehyde 3-phosphate + H+ + Pyruvate -> CO2 + 1-deoxy-D-xylulose 5-phosphate | cytosol | 2.2.1.7 | - | -
Pyridoxine 5'-phosphate synthase | 1-deoxy-D-xylulose 5-phosphate + NAD+ + O-Phospho-4-hydroxy-L-threonine -> CO2 + H+ + 2 H2O + NADH + Pyridoxine 5'-phosphate + Phosphate | cytosol | - | WP_024564780.1 and WP_024566148.1 | -
Pyridoxine 5'-phosphate oxidase | O2 + Pyridoxine 5'-phosphate -> Hydrogen peroxide + Pyridoxal 5'-phosphate | cytosol | 1.4.3.5 | WP_009085844.1 or WP_024565807.1 | -
Thiazole phosphate synthesis | ATP + Dehydroglycine + 1-deoxy-D-xylulose 5-phosphate + H+ + IscS with bound sulfur + NADPH -> 4-Methyl-5-(2-phosphoethyl)-thiazole + AMP + CO2 + 2 H2O + IscS sulfur acceptor protein + NADP+ + Diphosphate | cytosol | - | - | -
ISC Cysteine desulfuration | L-Cysteine + IscS sulfur acceptor protein -> L-Alanine + IscS with bound sulfur | cytosol | - | WP_024564997.1 | -
Biotin synthase | Dethiobiotin + 2 Sulfur <-> Biotin + Hydrogen sulfide | cytosol | 2.8.1.6 | - | -
Biotin synthase | S-Adenosyl-L-methionine + Dethiobiotin + Sulfur -> Biotin + 5'-Deoxyadenosine + H+ + L-Methionine | cytosol | 2.8.1.6 | WP_024565307.1 | -
5'-deoxyadenosine nuclosidase | 5'-Deoxyadenosine + H2O -> 5'-deoxyribose + Adenine | cytosol | - | WP_024563847.1 | -
Chorismate pyruvate lyase | Chorismate -> 4-Hydroxybenzoate + Pyruvate | cytosol | 4.1.3.40 | WP_024564292.1 | -
3,4-Dihydroxy-2-butanone-4-phosphate synthase | D-Ribulose 5-phosphate -> 3,4-dihydroxy-2-butanone 4-phosphate + Formate + H+ | cytosol | 4.1.99.12 | WP_009084850.1 or WP_024564714.1 | -
Riboflavin synthase | 4-(1-D-Ribitylamino)-5-aminouracil + 3,4-dihydroxy-2-butanone 4-phosphate -> 6,7-Dimethyl-8-(1-D-ribityl)lumazine + 2 H2O + Phosphate | cytosol | 2.5.1.78 | WP_009085494.1 or WP_009086539.1 or (WP_009085494.1 and WP_009086539.1) | -
Riboflavin synthase | 2 6,7-Dimethyl-8-(1-D-ribityl)lumazine -> 4-(1-D-Ribitylamino)-5-aminouracil + Riboflavin | cytosol | 2.5.1.9 | WP_009086539.1 or (WP_009085494.1 and WP_009086539.1) | -
Riboflavin kinase | ATP + Riboflavin -> ADP + FMN + H+ | cytosol | 2.7.1.26 | WP_024565491.1 or WP_024565676.1 | -
FMN adenylyltransferase | ATP + FMN + H+ -> FAD + Diphosphate | cytosol | 2.7.7.2 | WP_024565491.1 | -
FMN reductase | FMN + H+ + NADH -> Reduced FMN + NAD+ | cytosol | 1.5.1.42 | WP_024564399.1 | -
Erythrose 4-phosphate dehydrogenase | D-Erythrose 4-phosphate + H2O + NAD+ <-> 4-Phospho-D-erythronate + 2 H+ + NADH | cytosol | 1.2.1.72 | WP_009087903.1 | -
Erythronate 4-phosphate (4per) dehydrogenase | 4-Phospho-D-erythronate + NAD+ <-> H+ + NADH + 2-Oxo-3-hydroxy-4-phosphobutanoate | cytosol | 1.1.1.290 | - | -
O-Phospho-4-hydroxy-L-threonine:2-oxoglutarate aminotransferase | L-Glutamate + 2-Oxo-3-hydroxy-4-phosphobutanoate <-> 2-Oxoglutarate + O-Phospho-4-hydroxy-L-threonine | cytosol | 2.6.1.52 | - | -
4-Hydroxy-L-threonine synthase | H2O + O-Phospho-4-hydroxy-L-threonine -> 4-Hydroxy-L-threonine + Phosphate | cytosol | 4.2.3.1 | WP_024564190.1 | -
4-Hydroxy-L-threonine kinase | 4-Hydroxy-L-threonine + ATP -> ADP + H+ + O-Phospho-4-hydroxy-L-threonine | cytosol | 2.7.1 | WP_024564191.1 | -
FAD reductase | FAD + H+ + NADH -> FADH2 + NAD+ | cytosol | 1.5.1.45 | WP_024565215.1 | -
GDP diphosphokinase | ATP + GDP -> AMP + H+ + Guanosine 3',5'-bis(diphosphate) | cytosol | 2.7.6.5 | WP_024565568.1 | -
Guanosine-3',5'-bis(diphosphate) 3'-diphosphatase | H2O + Guanosine 3',5'-bis(diphosphate) -> GDP + Diphosphate | cytosol | 3.1.7.2 | WP_024564854.1 or WP_024565568.1 | -
Glutathione hydralase (periplasmic) | Reduced glutathione + H2O -> Cys-Gly + L-Glutamate | periplasm | 3.4.19, 3.4.19.13 | WP_024565040.1 | -
GTP cyclohydrolase I | GTP + H2O -> 2-Amino-4-hydroxy-6-(erythro-1,2,3-trihydroxypropyl)dihydropteridine triphosphate + Formate + H+ | cytosol | 3.5.4.16 | WP_009085609.1 | -
Dihydroneopterin triphosphate pyrophosphatase | 2-Amino-4-hydroxy-6-(erythro-1,2,3-trihydroxypropyl)dihydropteridine triphosphate + H2O -> Dihydroneopterin monophosphate + H+ + Diphosphate | cytosol | 3.6.1.67 | WP_024563959.1 or WP_024564405.1 or WP_024564642.1 or WP_024565499.1 | -
Dihydroneopterin monophosphate dephosphorylase | Dihydroneopterin monophosphate + H2O -> Dihydroneopterin + Phosphate | cytosol | 3.6.1.- | WP_024563959.1 or WP_024565499.1 | -
Dihydroneopterin aldolase reversible | Dihydroneopterin <-> 6-hydroxymethyl dihydropterin + Glycolaldehyde | cytosol | 4.1.2.25 | WP_009088636.1 or WP_021348407.1 | -
6-hydroxymethyl-dihydropterin pyrophosphokinase | 6-hydroxymethyl dihydropterin + ATP -> 6-hydroxymethyl-dihydropterin pyrophosphate + AMP + H+ | cytosol | 2.7.6.3 | - | -
Dihydropteroate synthase | 4-Aminobenzoate + 6-hydroxymethyl-dihydropterin pyrophosphate -> Dihydropteroate + Diphosphate | cytosol | 2.5.1.15 | WP_051354314.1 | -
Dihydrofolate synthase | ATP + Dihydropteroate + L-Glutamate -> ADP + 7,8-Dihydrofolate + H+ + Phosphate | cytosol | 6.3.2.17 | WP_024563796.1 | -
Dihydrofolate reductase | 7,8-Dihydrofolate + H+ + NADPH <-> NADP+ + 5,6,7,8-Tetrahydrofolate | cytosol | 1.5.1.3 | WP_024565740.1 or WP_024566013.1 | -
GTP cyclohydrolase II (25drapp) | GTP + 3 H2O -> 2,5-Diamino-6-(ribosylamino)-4-(3H)-pyrimidinone 5'-phosphate + Formate + 2 H+ + Diphosphate | cytosol | 3.5.4.25 | WP_024564714.1 | -
Diaminohydroxyphosphoribosylaminopryrimidine deaminase (25drapp) | 2,5-Diamino-6-(ribosylamino)-4-(3H)-pyrimidinone 5'-phosphate + H+ + H2O -> 5-Amino-6-(5'-phosphoribosylamino)uracil + Ammonium | cytosol | 3.5.4.26 | WP_051354339.1 | -
5-amino-6-(5-phosphoribosylamino)uracil reductase | 5-Amino-6-(5'-phosphoribosylamino)uracil + H+ + NADPH -> 5-Amino-6-(5'-phosphoribitylamino)uracil + NADP+ | cytosol | 1.1.1.193 | WP_051354339.1 or (WP_009085494.1 and WP_009086539.1) | -
Pyrimidine phosphatase | 5-Amino-6-(5'-phosphoribitylamino)uracil + H2O -> 4-(1-D-Ribitylamino)-5-aminouracil + Phosphate | cytosol | 3.1.3.- | WP_009085494.1 and WP_009086539.1 | -
GTP diphosphokinase | ATP + GTP -> AMP + Guanosine 3'-diphosphate 5'-triphosphate + H+ | cytosol | 2.7.6.5 | WP_024565568.1 | -
Guanosine 3'-diphosphate 5'-triphosphate 3'-diphosphatase | Guanosine 3'-diphosphate 5'-triphosphate + H2O -> GTP + Diphosphate | cytosol | 3.1.7.2 | WP_024564854.1 or WP_024565568.1 | -
Hydroxyethylthiazole kinase | 4-Methyl-5-(2-hydroxyethyl)-thiazole + ATP -> 4-Methyl-5-(2-phosphoethyl)-thiazole + ADP + H+ | cytosol | 2.7.1.50 | WP_024565215.1 | -
Hydroxymethylpyrimidine kinase (ATP) | 4-Amino-5-hydroxymethyl-2-methylpyrimidine + ATP -> 4-Amino-2-methyl-5-phosphomethylpyrimidine + ADP + H+ | cytosol | 2.7.1.49 | WP_024565217.1 | -
Isochorismate synthase | Chorismate <-> Isochorismate | cytosol | 5.4.4.2 | WP_024566132.1 | -
Isopentenyl-diphosphate D-isomerase | Isopentenyl diphosphate <-> Dimethylallyl diphosphate | cytosol | 5.3.3.2 | WP_024564334.1 | -
Dimethylallyltranstransferase | Dimethylallyl diphosphate + Isopentenyl diphosphate -> Geranyl diphosphate + Diphosphate | cytosol | 2.5.1.1 | WP_009085060.1 or WP_024564078.1 | -
Geranyltranstransferase | Geranyl diphosphate + Isopentenyl diphosphate -> Farnesyl diphosphate + Diphosphate | cytosol | 2.5.1.10 | WP_009085060.1 or WP_024564078.1 or WP_024565783.1 | -
Octaprenyl pyrophosphate synthase | Farnesyl diphosphate + 5 Isopentenyl diphosphate -> All-trans-Octaprenyl diphosphate + 5 Diphosphate | cytosol | 2.5.1.90 | WP_024564078.1 | -
1,4-dihydroxy-2-naphthoate octaprenyltransferase | 1,4-Dihydroxy-2-naphthoate + All-trans-Octaprenyl diphosphate -> 2-Demethylmenaquinone 8 + CO2 + H+ + Diphosphate | cytosol | - | WP_021347827.1 | -
1,4-dihydroxy-2-naphthoate octaprenyltransferase | 1,4-Dihydroxy-2-naphthoate + H+ + All-trans-Octaprenyl diphosphate -> 2-Demethylmenaquinol 8 + CO2 + Diphosphate | cytosol | 2.5.1.74 | WP_021347827.1 | -
S-adenosylmethione:2-demthylmenaquinole methyltransferase (menaquinone 8) | 2-Demethylmenaquinol 8 + S-Adenosyl-L-methionine -> S-Adenosyl-L-homocysteine + H+ + Menaquinol 8 | cytosol | 2.1.1.163 | WP_009085153.1 or WP_024564621.1 | -
Undecaprenyl diphosphate synthase | Farnesyl diphosphate + 8 Isopentenyl diphosphate -> 8 Diphosphate + Undecaprenyl diphosphate | cytosol | 2.5.1, 2.5.1.31, 2.5.1. | WP_024565431.1 | -
Lipoyl(octanoyl) transferase | H+ + Octanoyl-ACP (n-C8:0ACP) -> Acyl carrier protein + Octanoate (protein bound) | cytosol | - | WP_024564051.1 | -
Lipoate synthase | [4Fe-4S] iron-sulfur cluster + 2 S-Adenosyl-L-methionine + H+ + NAD+ + Octanoate (protein bound) -> [2Fe-2S] iron-sulfur cluster + 2 5'-Deoxyadenosine + 2 Fe2+ + Lipoate (protein bound) + 2 L-Methionine + NADH | cytosol | - | WP_009085387.1 | -
Biotin synthase | [2Fe-2S] iron-sulfur cluster + S-Adenosyl-L-methionine + Dethiobiotin -> [2Fe-1S] desulfurated iron-sulfur cluster + Biotin + 5'-Deoxyadenosine + H+ + L-Methionine | cytosol | - | WP_024565307.1 | -
SUF [2Fe-2S] regeneration | [2Fe-1S] desulfurated iron-sulfur cluster + ATP + H2O + SufBCD scaffold complex + SufSE with bound sulfur -> ADP + 5 H+ + Phosphate + SufBCD with bound [2Fe-2S] cluster + SufSE sulfur acceptor complex | cytosol | - | WP_009086668.1 and WP_009090307.1 and WP_021347486.1 and WP_024563906.1 and WP_024563907.1 | -
SUF [2Fe-2S] Synthesis II | ATP + FADH2 + 2 Fe2+ + H2O + SufBCD with bound [2Fe-2S] cluster + 2 SufSE with bound sulfur -> ADP + FAD + 7 H+ + Phosphate + SufBCD with two bound [2Fe-2S] clusters + 2 SufSE sulfur acceptor complex | cytosol | - | - | -
SUF [4Fe-4S] Reduction | FADH2 + 2 H+ + SufBCD with two bound [2Fe-2S] clusters -> FAD + SufBCD with bound [4Fe-4S] cluster | cytosol | - | WP_009086668.1 and WP_024563906.1 and WP_024563907.1 | -
SUF [4Fe-4S] Transfer | 4 H+ + SufBCD with bound [4Fe-4S] cluster -> [4Fe-4S] iron-sulfur cluster + SufBCD scaffold complex | cytosol | - | - | -
Iron-sulfur cluster damage (peroxide, spontaneous) | 2 [4Fe-4S] iron-sulfur cluster + 2 H+ + Hydrogen peroxide -> 2 [3Fe-4S] damaged iron-sulfur cluster + 2 Fe3+ + 2 H2O | cytosol | - | none (spontaneous) | -
Iron-sulfur cluster repair | [3Fe-4S] damaged iron-sulfur cluster + Fe2+ -> [4Fe-4S] iron-sulfur cluster | cytosol | - | WP_024565303.1 | -
SUF Cysteine desulfuration | L-Cysteine + SufSE sulfur acceptor complex -> L-Alanine + SufSE with bound sulfur | cytosol | - | WP_009090307.1 and WP_021347486.1 | -
Ferrochelatase | Fe2+ + Protoporphyrin -> 2 H+ + Protoheme | cytosol | 4.99.1.1 | WP_009085728.1 | -
Sirohydrochlorin ferrochelatase | Fe2+ + Sirohydrochlorin -> 3 H+ + Siroheme | cytosol | 4.99.1.4 | WP_009087108.1 or WP_024565910.1 | -
3-methyl-2-oxobutanoate hydroxymethyltransferase | 3-Methyl-2-oxobutanoate + H2O + 5,10-Methylenetetrahydrofolate -> 2-Dehydropantoate + 5,6,7,8-Tetrahydrofolate | cytosol | 2.1.2.11 | WP_024563960.1 | -
2-dehydropantoate 2-reductase | 2-Dehydropantoate + H+ + NADPH -> NADP+ + (R)-Pantoate | cytosol | 1.1.1.169 | - | -
NAD diphosphatase | H2O + NAD+ -> AMP + 2 H+ + NMN | cytosol | 3.6.1.9 | WP_009086879.1 or WP_024565183.1 | -
Nicotinamide-nucleotide adenylyltransferase | ATP + H+ + NMN -> NAD+ + Diphosphate | cytosol | 2.7.7.18 | WP_009087254.1 | -
NAD kinase | ATP + NAD+ -> ADP + H+ + NADP+ | cytosol | 2.7.1.23 | WP_009086703.1 or WP_024563868.1 | -
NAD synthase (nh3) | ATP + Deamino-NAD+ + Ammonium -> AMP + H+ + NAD+ + Diphosphate | cytosol | 6.3.1.5 | WP_024565127.1 | -
Nmn hydrolysis | H2O + NMN -> Phosphate + N Ribosylnicotinamide C11H15N2O5 | extracellular space | 3.1.3.5 | WP_024566339.1 | -
Nicotinamidase | H2O + Nicotinamide -> Nicotinate + Ammonium | cytosol | 3.5.1.19 | WP_009085138.1 or WP_021346903.1 | -
Phosphopantothenoylcysteine decarboxylase | N-((R)-4-Phosphopantothenoyl)-L-cysteine + H+ -> CO2 + Pantetheine 4'-phosphate | cytosol | 4.1.1.36 | WP_024563933.1 | -
Pantetheine-phosphate adenylyltransferase | ATP + H+ + Pantetheine 4'-phosphate -> Dephospho-CoA + Diphosphate | cytosol | 2.7.7.3 | WP_009086358.1 | -
Dephospho-CoA kinase | ATP + Dephospho-CoA -> ADP + CoA + H+ | cytosol | 2.7.1.24 | WP_024564751.1 | -
Pyridoxal kinase | ATP + Pyridoxal -> ADP + H+ + Pyridoxal 5'-phosphate | cytosol | 2.7.1.35 | - | -
Ribosylnicotinamide kinase | ATP + N Ribosylnicotinamide C11H15N2O5 -> ADP + H+ + NMN | cytosol | 2.7.1.22 | WP_024565564.1 | -
O-succinylbenzoate-CoA synthase | 2-Succinyl-6-hydroxy-2,4-cyclohexadiene-1-carboxylate -> H2O + O-Succinylbenzoate | cytosol | 4.2.1.113 | WP_024566174.1 | -
O-succinylbenzoate-CoA ligase | ATP + CoA + O-Succinylbenzoate -> AMP + Diphosphate + O-Succinylbenzoyl-CoA | cytosol | 6.2.1.26 | WP_024564608.1 or WP_029728309.1 | -
Naphthoate synthase | O-Succinylbenzoyl-CoA -> CoA + 1,4-Dihydroxy-2-naphthoate | cytosol | 4.1.3.36 | WP_009090628.1 | -
Tyrosine lyase | S-Adenosyl-L-methionine + NADPH + L-Tyrosine -> P-Cresol + 5'-Deoxyadenosine + Dehydroglycine + H+ + L-Methionine + NADP+ | cytosol | 4.1.99.19 | WP_021347995.1 | -
Coproporphyrinogen oxidase (O2 required) | Coproporphyrinogen III + 2 H+ + O2 -> 2 CO2 + 2 H2O + Protoporphyrinogen IX | cytosol | 1.3.3.3 | WP_080667758.1 | -
Protoporphyrinogen oxidase (aerobic) | 1.5 O2 + Protoporphyrinogen IX -> 3 H2O + Protoporphyrin | cytosol | 1.3.3.4 | WP_024564340.1 or WP_024565056.1 | -
Oxygen Independent coproporphyrinogen-III oxidase | 2 S-Adenosyl-L-methionine + Coproporphyrinogen III -> 2 CO2 + 2 5'-Deoxyadenosine + 2 L-Methionine + Protoporphyrinogen IX | cytosol | 1.3.99.22 | WP_024564256.1 | -
Glutamate-1-semialdehyde aminotransferase | L-Glutamate 1-semialdehyde <-> 5-Amino-4-oxopentanoate | cytosol | 5.4.3.8 | WP_024564882.1 | -
Porphobilinogen synthase | 2 5-Amino-4-oxopentanoate -> H+ + 2 H2O + Porphobilinogen | cytosol | 4.2.1.24 | WP_024564909.1 | -
Hydroxymethylbilane synthase | H2O + 4 Porphobilinogen -> Hydroxymethylbilane + 4 Ammonium | cytosol | 4.3.1.8 | WP_024563901.1 | -
Uroporphyrinogen-III synthase | Hydroxymethylbilane -> H2O + Uroporphyrinogen III | cytosol | 4.2.1.75 | - | -
Uroporphyrinogen methyltransferase | 2 S-Adenosyl-L-methionine + Uroporphyrinogen III -> 2 S-Adenosyl-L-homocysteine + Dihydrosirohydrochlorin + H+ | cytosol | 2.1.1.107 | WP_009087108.1 or WP_024565910.1 | -
Sirohydrochlorin dehydrogenase (NAD) | Dihydrosirohydrochlorin + NAD+ -> H+ + NADH + Sirohydrochlorin | cytosol | 1.3.1.76 | WP_009087108.1 or WP_024565910.1 | -
Uroporphyrinogen decarboxylase (uroporphyrinogen III) | 4 H+ + Uroporphyrinogen III -> 4 CO2 + Coproporphyrinogen III | cytosol | 4.1.1.37 | WP_009086637.1 | -
Glutamyl-tRNA reductase | L-Glutamyl-tRNA(Glu) + H+ + NADPH -> L-Glutamate 1-semialdehyde + NADP+ + TRNA (Glu) | cytosol | 1.2.1.70 | WP_021347502.1 | -
Glutamyl-tRNA synthetase | ATP + L-Glutamate + TRNA (Glu) -> AMP + L-Glutamyl-tRNA(Glu) + Diphosphate | cytosol | 6.1.1.24 | WP_009085466.1 | -